Glycine betaine biosynthesis III

Organism: Gossypium raimondii
Source: Plant Reactome R-GRA-1119579

Inferred computationally, by protein orthology, from the curated rice pathway; names of forms and residue numbers follow that pathway's proteins.

Parent pathway: Amino acid biosynthesis

Steps:

(1) betaine-aldehyde dehydrogenase
Reaction: BETALD + NAD+ + H2O => BET + NADH
Location: chloroplast
Catalysed by: Homologues of BADH2, betaine-aldehyde dehydrogenase (NAD+) activity (EC 1.2.1.8)
Where:
  BETALD = betaine aldehyde
  BET = glycine betaine
  Homologues of BADH2 = any of LOC105802159, LOC105787514

Members (2): LOC105787514, LOC105802159